[NiFe] hydrogenase maturation in Caloramator australicus RC3

Class: Protein modification. Proteins placed by automatic annotation (unreviewed entries).

Member. Genes: CAAU_1246 (I7LGJ8)
  C-terminal L-cysteinyl-[HypE protein] + carbamoyl phosphate + ATP + H2O = C-terminal S-carboxamide-L-cysteinyl-[HypE protein] + AMP + phosphate + diphosphate + H(+) [RHEA:55636]
